A KEGG organism pathway
Organism: Clostridium taeniosporum (Prokaryotes > Bacteria > Clostridia > Clostridium)
Genes are placed on KEGG's reference pathway by orthology. The organism may not use every step.

Reaction sequence 1
(1) Phosphatidate => CDP-diacylglycerol. CTP + Phosphatidate <=> Diphosphate + CDP-diacylglycerol (R01799, EC 2.7.7.41). Catalysed by phosphatidate cytidylyltransferase: BGI42_05795.
(2) CDP-diacylglycerol => Phosphatidylserine. CDP-diacylglycerol + L-Serine <=> CMP + Phosphatidylserine (R01800, EC 2.7.8.8). Catalysed by CDP-diacylglycerol---serine O-phosphatidyltransferase: pssA (BGI42_12160).
(3) Phosphatidylserine => Phosphatidylethanolamine. Phosphatidylserine <=> Phosphatidylethanolamine + CO2 (R02055, EC 4.1.1.65). Catalysed by phosphatidylserine decarboxylase: BGI42_00155.

Further reactions
* 1,2-Diacyl-sn-glycerol => Phosphatidate. ATP + 1,2-Diacyl-sn-glycerol <=> ADP + Phosphatidate (R02240, EC 2.7.1.107). Catalysed by diacylglycerol kinase (ATP): BGI42_04330; diacylglycerol kinase (ATP): BGI42_12155.
* sn-Glycero-3-phosphocholine => sn-Glycerol 3-phosphate + Choline. sn-Glycero-3-phosphocholine + H2O <=> Choline + sn-Glycerol 3-phosphate (R01030, EC 3.1.4.46). Catalysed by glycerophosphoryl diester phosphodiesterase: BGI42_14335, BGI42_07755.
* sn-Glycerol 3-phosphate <=> Glycerone phosphate. sn-Glycerol 3-phosphate + NAD+ <=> Glycerone phosphate + NADH + H+ (R00842, EC 1.1.1.94). Catalysed by glycerol-3-phosphate dehydrogenase (NAD(P)+): BGI42_05500.
* 1-Acyl-sn-glycerol 3-phosphate => Phosphatidate. Phosphatidate + CoA <=> 1-Acyl-sn-glycerol 3-phosphate + Acyl-CoA (R02241, EC 2.3.1.51). Catalysed by 1-acyl-sn-glycerol-3-phosphate acyltransferase: BGI42_14100, BGI42_12100.
* sn-Glycerol 3-phosphate <=> Glycerone phosphate. sn-Glycerol 3-phosphate + NADP+ <=> Glycerone phosphate + NADPH + H+ (R00844, EC 1.1.1.94). Catalysed by glycerol-3-phosphate dehydrogenase (NAD(P)+): BGI42_05500.
* sn-Glycerol 3-phosphate <=> Glycerone phosphate. sn-Glycerol 3-phosphate + FAD <=> Glycerone phosphate + FADH2 (R00848, EC 1.1.5.3). Catalysed by glycerol-3-phosphate dehydrogenase: BGI42_04840.
* sn-Glycero-3-phosphoethanolamine => Ethanolamine + sn-Glycerol 3-phosphate. sn-Glycero-3-phosphoethanolamine + H2O <=> Ethanolamine + sn-Glycerol 3-phosphate (R01470, EC 3.1.4.46). Catalysed by glycerophosphoryl diester phosphodiesterase: BGI42_14335, BGI42_07755.
* CDP-diacylglycerol => Phosphatidylglycerophosphate. CDP-diacylglycerol + sn-Glycerol 3-phosphate <=> CMP + Phosphatidylglycerophosphate (R01801, EC 2.7.8.5). Catalysed by CDP-diacylglycerol---glycerol-3-phosphate 3-phosphatidyltransferase: pgsA (BGI42_05910).
* Phosphatidylglycerol => Cardiolipin. 2 Phosphatidylglycerol <=> Cardiolipin + Glycerol (R07390, EC 2.7.8.-). Catalysed by cardiolipin synthase A/B: cls (BGI42_12440), cls (BGI42_08930).

Other genes on the map
* BGI42_07320: alpha/beta hydrolase [K01048; EC 3.1.1.5]
* BGI42_08940: alpha/beta hydrolase [K01048; EC 3.1.1.5]

This pathway is Glycerophospholipid metabolism - Clostridium taeniosporum.
KEGG pathway ctae00564
Class: Metabolism > Lipid metabolism

Modules complete in this genome
* Phosphatidylethanolamine (PE) biosynthesis, PA => PS => PE (M00093)
